Phosphatidylinositol phosphate biosynthesis in Jiangella asiatica

Class: Phospholipid metabolism. Proteins placed by automatic annotation (unreviewed entries).

Member. Genes: E1269_16855 (A0A4R5DDH1)
  a CDP-1,2-diacyl-sn-glycerol + 1D-myo-inositol 3-phosphate = a 1,2-diacyl-sn-glycero-3-phospho-(1D-myo-inositol-3-phosphate) + CMP + H(+) [RHEA:60504]
  1,2-di-(9Z-octadecenoyl)-sn-glycero-3-cytidine-5'-diphosphate + 1D-myo-inositol 3-phosphate = 1,2-di-(9Z-octadecenoyl)-sn-glycero-3-phospho-(1D-myo-inositol-3-phosphate) + CMP + H(+) [RHEA:61216]
